Organism: Maudiozyma saulgeensis. Proteins placed by automatic annotation (unreviewed entries).

Sub-pathway: AMP from adenosine
Step 1 of 1: adenosine kinase (EC 2.7.1.20). Genes: KASA_0L00319G (A0A1X7R5U7)
  adenosine + ATP = AMP + ADP + H(+) [RHEA:20824]

Pathway: AMP biosynthesis via salvage pathway (purine metabolism) in Maudiozyma saulgeensis.
